MapMan bin: DNA damage response > mismatch repair (MMR) > MLH1-PMS1 heterodimer > component MLH1
Species: Gossypium hirsutum
Database: MapMan bin assignment (PLAZA 5.0)
Identifier: 14.7.2.1
Parent bin: DNA damage response > mismatch repair (MMR) > MLH1-PMS1 heterodimer

Genes assigned to this bin (2):
- Gohir.A13G118900
- Gohir.D13G122700
